Glycolysis in Leptospira alexanderi serovar Manhao 3 str. L 60

Class: Carbohydrate degradation. Proteins placed by automatic annotation (unreviewed entries).

Sub-pathway: D-glyceraldehyde 3-phosphate and glycerone phosphate from D-glucose
Step 2 of 4: glucose-6-phosphate isomerase (EC 5.3.1.9). Genes: pgi (LEP1GSC062_1689, V6HV77)
  alpha-D-glucose 6-phosphate = beta-D-fructose 6-phosphate [RHEA:11816]
Step 3 of 4: 6-phosphofructokinase (EC 2.7.1.11); diphosphate--fructose-6-phosphate 1-phosphotransferase (EC 2.7.1.90). Genes: pfkA (LEP1GSC062_3120, V6IC94)
  beta-D-fructose 6-phosphate + ATP = beta-D-fructose 1,6-bisphosphate + ADP + H(+) [RHEA:16109]
  beta-D-fructose 6-phosphate + diphosphate = beta-D-fructose 1,6-bisphosphate + phosphate + H(+) [RHEA:13613]

Sub-pathway: D-glyceraldehyde 3-phosphate from glycerone phosphate
Step 1 of 1: triose-phosphate isomerase (EC 5.3.1.1). Genes: tpiA (LEP1GSC062_1459, V6HU22)
  D-glyceraldehyde 3-phosphate = dihydroxyacetone phosphate [RHEA:18585]

Sub-pathway: pyruvate from D-glyceraldehyde 3-phosphate
Step 2 of 5: phosphoglycerate kinase (EC 2.7.2.3). Genes: pgk (LEP1GSC062_1471, V6HUV1)
  (2R)-3-phosphoglycerate + ATP = (2R)-3-phospho-glyceroyl phosphate + ADP [RHEA:14801]
Step 3 of 5: phosphoglycerate mutase (2,3-diphosphoglycerate-dependent) (EC 5.4.2.11); phosphoglycerate mutase (2,3-diphosphoglycerate-independent) (EC 5.4.2.12). Genes: gpmI (LEP1GSC062_4030, V6I321)
  (2R)-2-phosphoglycerate = (2R)-3-phosphoglycerate [RHEA:15901]
Step 4 of 5: phosphopyruvate hydratase (EC 4.2.1.11). Genes: eno (LEP1GSC062_0938, V6HZX1)
  (2R)-2-phosphoglycerate = phosphoenolpyruvate + H2O [RHEA:10164]
Step 5 of 5: pyruvate kinase (EC 2.7.1.40). Genes: pyk_1 (LEP1GSC062_0395, V6I2K7), pyk_2 (LEP1GSC062_4409, V6I3J4)
  pyruvate + ATP = phosphoenolpyruvate + ADP + H(+) [RHEA:18157]
